Fbxw21
Organism: Mus musculus (translated from human by orthology)
Evidence: text mining, prediction, high-throughput screens or automatic expansion of pathway diagrams; not curated as such by hand
Identifier: Q3UWS5

Text-mined or predicted regulation:
Transcription factors without a cited paper, each regulates transcription of Fbxw21: Ctcf, Foxa1, Gata2, Stat1, Tfap2c, Tp53 [PAZAR, DoRothEA confidence D]